Organism: Paramagnetospirillum kuznetsovii. Proteins placed by automatic annotation (unreviewed entries).

Sub-pathway: 5-phospho-alpha-D-ribose 1-diphosphate from D-ribose 5-phosphate (route I)
Step 1 of 1: ribose-phosphate diphosphokinase (EC 2.7.6.1). Genes: prs (CU669_02800, A0A364P1H8)
  D-ribose 5-phosphate + ATP = 5-phospho-alpha-D-ribose 1-diphosphate + AMP + H(+) [RHEA:15609]

Pathway: 5-phospho-alpha-D-ribose 1-diphosphate biosynthesis (metabolic intermediate biosynthesis) in Paramagnetospirillum kuznetsovii.
